Pathway: Glycosaminoglycan biosynthesis - chondroitin sulfate / dermatan sulfate - Nymphalis io (European peacock)
KEGG pathway niq00532
Organism: Nymphalis io (European peacock) (Eukaryotes > Animals > Insects > Lepidoptera)
Genes are placed on KEGG's reference pathway by orthology. The organism may not use every step.
Only part of this genome's gene assignments is listed here.
Class: Metabolism > Glycan biosynthesis and metabolism

[Glycosaminoglycan biosynthesis, linkage tetrasaccharide (module M00057, complete in this genome)]
1. [Protein]-L-serine => (Xyl)1 (Ser)1. UDP-D-xylose + [Protein]-L-serine <=> UDP + G00154 (R05925, EC 2.4.2.26). Catalysed by protein xylosyltransferase: oxt (126774373).
2. (Xyl)1 (Ser)1 => (Gal)1 (Xyl)1 (Ser)1. UDP-D-galactose + G00154 <=> UDP + G00155 (R05926, EC 2.4.1.133). Catalysed by xylosylprotein 4-beta-galactosyltransferase: 126778246.
3. (Gal)1 (Xyl)1 (Ser)1 => (Gal)2 (Xyl)1 (Ser)1. UDP-D-galactose + G00155 <=> UDP + G00156 (R05927, EC 2.4.1.134). Catalysed by galactosylxylosylprotein 3-beta-galactosyltransferase: beta3GalTII (126778792).
4. (Gal)2 (Xyl)1 (Ser)1 => (Gal)2 (GlcA)1 (Xyl)1 (Ser)1. UDP-D-glucuronate + G00156 <=> UDP + G00157 (R05928, EC 2.4.1.135). Catalysed by galactosylgalactosylxylosylprotein 3-beta-glucuronosyltransferase 3: GlcAT-I (126769613).

[Glycosaminoglycan biosynthesis, chondroitin sulfate backbone (module M00058, partly present)]
1. (Gal)2 (GlcA)1 (Xyl)1 (Ser)1 => (Gal)2 (GalNAc)1 (GlcA)1 (Xyl)1 (Ser)1. Reaction R05929.
2. (Gal)2 (GalNAc)1 (GlcA)1 (Xyl)1 (Ser)1 => (Gal)2 (GalNAc)1 (GlcA)2 (Xyl)1 (Ser)1. UDP-D-glucuronate + G00158 <=> UDP + G00159 (R05931, EC 2.4.1.226). Catalysed by chondroitin sulfate synthase: Chsy (126773337).
3. (Gal)2 (GalNAc)1 (GlcA)2 (Xyl)1 (Ser)1 => (Gal)2 (GalNAc)2 (GlcA)2 (Xyl)1 (Ser)1. UDP-N-acetyl-D-galactosamine + G00159 <=> UDP + G00160 (R05932, EC 2.4.1.175). Catalysed by chondroitin sulfate synthase: Chsy.

[Other genes on the map]
* 126781168: carbohydrate sulfotransferase 11 [K01017; EC 2.8.2.5]

[Modules complete in this genome]
* Glycosaminoglycan biosynthesis, linkage tetrasaccharide (M00057)
